Organism: Schizosaccharomyces pombe

Inferred computationally, by protein orthology, from the curated human pathway; names of forms and residue numbers follow that pathway's proteins.

Steps:

Reaction 1: LBR binds KPNB1
Equation: p-S71,S86-LBR (erg24) [nuclear envelope] + kap95 [cytosol] => p-S71,S86-LBR:KPNB1 [nuclear envelope]
Where:
  p-S71,S86-LBR (erg24): with O-phospho-L-serine at 71, O-phospho-L-serine at 86
  p-S71,S86-LBR:KPNB1 = complex of p-S71,S86-LBR (erg24), kap95
PMID: 20576617, 21795390

Participating genes (2): erg24, kap95

Name of the pathway: Initiation of Nuclear Envelope (NE) Reformation
Reactome R-SPO-2995383

Parent pathway: Nuclear Envelope (NE) Reassembly

PMID: 23498932, 28841419, 18628300